EMBL GEMs Rhodococcus rhodnii NBRC 100604: Nucleotide Metabolism
Organism: Rhodococcus rhodnii NBRC 100604
4 reactions and 3 genes.
The model file names no subsystems; reactions are grouped by the subsystem or pathway that their identifiers have in BiGG, VMH, KEGG or MetaCyc, so a group may be only a fragment of its pathway.

1. Adenylate kinase (Inorganic triphosphate) (ADK2), EC 2.7.4.3
   AMP + Inorganic triphosphate <-> ADP + Diphosphate  (cytosol)
   Genes: WP_010840024.1

2. CMP deaminase (CMPDAi), EC 3.5.4.12
   CMP + H+ + H2O -> Ammonium + UMP  (cytosol)

3. CTP synthase  NH3 (CTPS1), EC 6.3.4.2
   ATP + Ammonium + UTP -> ADP + CTP + 2 H+ + Phosphate  (cytosol)
   Genes: WP_010836377.1

4. 5-Methylcytosine aminohydrolase (MCSNAH), EC 3.5.4.1
   H+ + H2O + 5-Methylcytosine <-> Ammonium + Thymine  (cytosol)
   Genes: WP_010840075.1